Organism: Desulfoplanes formicivorans. Proteins placed by automatic annotation (unreviewed entries).

Sub-pathway: L-glutamate 5-semialdehyde from L-glutamate
Step 1 of 2: glutamate 5-kinase (EC 2.7.2.11). Genes: proB (DPF_0432, A0A194AG30)
  L-glutamate + ATP = L-glutamyl 5-phosphate + ADP [RHEA:14877]
Step 2 of 2: glutamate-5-semialdehyde dehydrogenase (EC 1.2.1.41). Genes: proA (DPF_0388, A0A194AED9)
  L-glutamate 5-semialdehyde + phosphate + NADP(+) = L-glutamyl 5-phosphate + NADPH + H(+) [RHEA:19541]

Sub-pathway: L-proline from L-glutamate 5-semialdehyde
Step 1 of 1: pyrroline-5-carboxylate reductase (EC 1.5.1.2). Genes: proC (DPF_2664, A0A194AKT2)
  L-proline + NAD(+) = (S)-1-pyrroline-5-carboxylate + NADH + 2 H(+) [RHEA:14105]
  L-proline + NADP(+) = (S)-1-pyrroline-5-carboxylate + NADPH + 2 H(+) [RHEA:14109]

Pathway: L-proline biosynthesis (amino-acid biosynthesis) in Desulfoplanes formicivorans.
